# LOC107801353 targets (part 2 of 2)

Organism: Nicotiana tabacum
Source: PlantRegMap

Genes with the motif in their promoter, continued:
LOC107796522 LOC107796610 LOC107796611 LOC107796717 LOC107796746 LOC107796751 LOC107796761 LOC107796765 LOC107796780 LOC107796790 LOC107796792 LOC107796806 LOC107796829 LOC107796837 LOC107796874 LOC107796875 LOC107797001 LOC107797012 LOC107797013 LOC107797027 LOC107797028 LOC107797060 LOC107797187 LOC107797314 LOC107797315
LOC107797350 LOC107797367 LOC107797386 LOC107797456 LOC107797692 LOC107797693 LOC107797708 LOC107797779 LOC107797789 LOC107797915 LOC107797992 LOC107798004 LOC107798077 LOC107798090 LOC107798194 LOC107798204 LOC107798247 LOC107798386 LOC107798408 LOC107798460 LOC107798463 LOC107798472 LOC107798500 LOC107798519 LOC107798614
LOC107798663 LOC107798691 LOC107798790 LOC107798794 LOC107798808 LOC107798831 LOC107798878 LOC107798974 LOC107798987 LOC107799006 LOC107799051 LOC107799052 LOC107799114 LOC107799127 LOC107799137 LOC107799180 LOC107799212 LOC107799226 LOC107799227 LOC107799348 LOC107799375 LOC107799397 LOC107799412 LOC107799459 LOC107799467
LOC107799531 LOC107799545 LOC107799569 LOC107799602 LOC107799675 LOC107799698 LOC107799720 LOC107799742 LOC107799745 LOC107799757 LOC107799764 LOC107799812 LOC107799832 LOC107799896 LOC107799939 LOC107799955 LOC107799975 LOC107800004 LOC107800041 LOC107800051 LOC107800239 LOC107800242 LOC107800290 LOC107800293 LOC107800334
LOC107800355 LOC107800391 LOC107800439 LOC107800561 LOC107800592 LOC107800609 LOC107800635 LOC107800674 LOC107800704 LOC107800738 LOC107800745 LOC107800819 LOC107800869 LOC107800893 LOC107800932 LOC107800985 LOC107801006 LOC107801056 LOC107801094 LOC107801095 LOC107801298 LOC107801321 LOC107801353 LOC107801415 LOC107801450
LOC107801529 LOC107801552 LOC107801587 LOC107801615 LOC107801737 LOC107801759 LOC107801760 LOC107801793 LOC107801816 LOC107801900 LOC107801947 LOC107801952 LOC107801956 LOC107801966 LOC107801989 LOC107802073 LOC107802077 LOC107802332 LOC107802425 LOC107802426 LOC107802433 LOC107802451 LOC107802490 LOC107802525 LOC107802552
LOC107802586 LOC107802588 LOC107802663 LOC107802673 LOC107802723 LOC107802770 LOC107802776 LOC107802813 LOC107802824 LOC107802858 LOC107802900 LOC107802987 LOC107803001 LOC107803114 LOC107803127 LOC107803145 LOC107803236 LOC107803291 LOC107803475 LOC107803641 LOC107803648 LOC107803680 LOC107803812 LOC107803830 LOC107803845
LOC107803896 LOC107804037 LOC107804084 LOC107804177 LOC107804186 LOC107804285 LOC107804376 LOC107804428 LOC107804475 LOC107804538 LOC107804549 LOC107804563 LOC107804571 LOC107804613 LOC107804652 LOC107804681 LOC107804699 LOC107804708 LOC107804720 LOC107804779 LOC107804809 LOC107804912 LOC107804937 LOC107804973 LOC107804993
LOC107805035 LOC107805036 LOC107805102 LOC107805108 LOC107805110 LOC107805168 LOC107805233 LOC107805239 LOC107805243 LOC107805253 LOC107805298 LOC107805311 LOC107805338 LOC107805455 LOC107805519 LOC107805542 LOC107805633 LOC107805678 LOC107805719 LOC107805768 LOC107805769 LOC107805770 LOC107805796 LOC107805798 LOC107805888
LOC107805909 LOC107805966 LOC107805984 LOC107806018 LOC107806036 LOC107806055 LOC107806059 LOC107806074 LOC107806149 LOC107806189 LOC107806229 LOC107806244 LOC107806261 LOC107806275 LOC107806298 LOC107806367 LOC107806478 LOC107806555 LOC107806567 LOC107806589 LOC107806614 LOC107806624 LOC107806625 LOC107806647 LOC107806663
LOC107806668 LOC107806670 LOC107806688 LOC107806753 LOC107806788 LOC107806811 LOC107806823 LOC107806860 LOC107806886 LOC107806962 LOC107806974 LOC107806975 LOC107807052 LOC107807107 LOC107807117 LOC107807135 LOC107807170 LOC107807223 LOC107807232 LOC107807238 LOC107807249 LOC107807294 LOC107807388 LOC107807413 LOC107807415
LOC107807444 LOC107807491 LOC107807504 LOC107807523 LOC107807539 LOC107807616 LOC107807639 LOC107807759 LOC107807815 LOC107807830 LOC107807837 LOC107807857 LOC107807966 LOC107807985 LOC107807998 LOC107808011 LOC107808182 LOC107808234 LOC107808274 LOC107808306 LOC107808314 LOC107808332 LOC107808334 LOC107808335 LOC107808350
LOC107808367 LOC107808372 LOC107808398 LOC107808414 LOC107808418 LOC107808420 LOC107808431 LOC107808441 LOC107808472 LOC107808575 LOC107808603 LOC107808624 LOC107808627 LOC107808682 LOC107808756 LOC107808800 LOC107808875 LOC107809048 LOC107809104 LOC107809108 LOC107809139 LOC107809223 LOC107809234 LOC107809247 LOC107809297
LOC107809386 LOC107809503 LOC107809541 LOC107809560 LOC107809566 LOC107809571 LOC107809645 LOC107809687 LOC107809762 LOC107809770 LOC107809821 LOC107809824 LOC107809905 LOC107809937 LOC107809952 LOC107809982 LOC107809987 LOC107809988 LOC107810190 LOC107810198 LOC107810228 LOC107810290 LOC107810355 LOC107810371 LOC107810418
LOC107810448 LOC107810474 LOC107810526 LOC107810531 LOC107810557 LOC107810601 LOC107810663 LOC107810674 LOC107810681 LOC107810720 LOC107810736 LOC107810737 LOC107810811 LOC107810824 LOC107810879 LOC107810901 LOC107810907 LOC107810941 LOC107810954 LOC107810975 LOC107810989 LOC107811001 LOC107811050 LOC107811091 LOC107811130
LOC107811165 LOC107811176 LOC107811187 LOC107811194 LOC107811199 LOC107811222 LOC107811230 LOC107811257 LOC107811369 LOC107811387 LOC107811394 LOC107811485 LOC107811512 LOC107811519 LOC107811555 LOC107811597 LOC107811652 LOC107811654 LOC107811658 LOC107811721 LOC107811726 LOC107811842 LOC107811871 LOC107811872 LOC107811876
LOC107811888 LOC107811967 LOC107812010 LOC107812023 LOC107812040 LOC107812103 LOC107812208 LOC107812226 LOC107812297 LOC107812317 LOC107812338 LOC107812382 LOC107812431 LOC107812485 LOC107812489 LOC107812518 LOC107812529 LOC107812548 LOC107812579 LOC107812630 LOC107812673 LOC107812724 LOC107812759 LOC107812797 LOC107812821
LOC107812826 LOC107812900 LOC107812915 LOC107812925 LOC107812954 LOC107812973 LOC107813015 LOC107813121 LOC107813151 LOC107813152 LOC107813186 LOC107813187 LOC107813197 LOC107813217 LOC107813234 LOC107813250 LOC107813280 LOC107813287 LOC107813301 LOC107813337 LOC107813351 LOC107813389 LOC107813400 LOC107813411 LOC107813460
LOC107813472 LOC107813498 LOC107813605 LOC107813620 LOC107813622 LOC107813641 LOC107813643 LOC107813713 LOC107813778 LOC107813840 LOC107813855 LOC107813920 LOC107813958 LOC107814079 LOC107814100 LOC107814121 LOC107814152 LOC107814182 LOC107814183 LOC107814205 LOC107814286 LOC107814471 LOC107814488 LOC107814645 LOC107814648
LOC107814710 LOC107814735 LOC107814791 LOC107814858 LOC107814924 LOC107814947 LOC107814979 LOC107814986 LOC107815020 LOC107815084 LOC107815100 LOC107815121 LOC107815125 LOC107815149 LOC107815158 LOC107815190 LOC107815221 LOC107815236 LOC107815290 LOC107815374 LOC107815547 LOC107815595 LOC107815614 LOC107815665 LOC107815706
LOC107815722 LOC107815755 LOC107815772 LOC107815792 LOC107815797 LOC107815812 LOC107815961 LOC107815974 LOC107815982 LOC107815990 LOC107816039 LOC107816044 LOC107816045 LOC107816122 LOC107816127 LOC107816285 LOC107816293 LOC107816300 LOC107816304 LOC107816314 LOC107816316 LOC107816362 LOC107816413 LOC107816428 LOC107816509
LOC107816530 LOC107816548 LOC107816556 LOC107816559 LOC107816596 LOC107816600 LOC107816665 LOC107816773 LOC107816876 LOC107816901 LOC107816903 LOC107816922 LOC107816932 LOC107817003 LOC107817004 LOC107817049 LOC107817097 LOC107817131 LOC107817133 LOC107817156 LOC107817168 LOC107817248 LOC107817352 LOC107817399 LOC107817431
LOC107817433 LOC107817452 LOC107817507 LOC107817545 LOC107817594 LOC107817596 LOC107817711 LOC107817732 LOC107817753 LOC107817760 LOC107817774 LOC107817775 LOC107817777 LOC107817842 LOC107817876 LOC107817911 LOC107817939 LOC107817969 LOC107817995 LOC107818058 LOC107818090 LOC107818100 LOC107818180 LOC107818198 LOC107818213
LOC107818242 LOC107818267 LOC107818281 LOC107818303 LOC107818335 LOC107818394 LOC107818437 LOC107818451 LOC107818467 LOC107818480 LOC107818536 LOC107818544 LOC107818546 LOC107818596 LOC107818624 LOC107818721 LOC107818734 LOC107818762 LOC107818852 LOC107818914 LOC107818938 LOC107818941 LOC107818985 LOC107818991 LOC107818993
LOC107819005 LOC107819014 LOC107819016 LOC107819026 LOC107819029 LOC107819068 LOC107819073 LOC107819089 LOC107819096 LOC107819106 LOC107819175 LOC107819228 LOC107819256 LOC107819309 LOC107819333 LOC107819346 LOC107819402 LOC107819510 LOC107819524 LOC107819571 LOC107819606 LOC107819611 LOC107819626 LOC107819661 LOC107819711
LOC107819718 LOC107819758 LOC107819766 LOC107819785 LOC107819791 LOC107819841 LOC107819890 LOC107819906 LOC107819937 LOC107819971 LOC107819976 LOC107820027 LOC107820046 LOC107820065 LOC107820120 LOC107820164 LOC107820181 LOC107820193 LOC107820232 LOC107820242 LOC107820262 LOC107820284 LOC107820288 LOC107820405 LOC107820471
LOC107820486 LOC107820512 LOC107820541 LOC107820551 LOC107820572 LOC107820595 LOC107820636 LOC107820681 LOC107820758 LOC107820788 LOC107820855 LOC107820858 LOC107820871 LOC107820914 LOC107820949 LOC107821000 LOC107821049 LOC107821084 LOC107821159 LOC107821172 LOC107821174 LOC107821336 LOC107821372 LOC107821396 LOC107821446
LOC107821450 LOC107821465 LOC107821515 LOC107821563 LOC107821569 LOC107821577 LOC107821611 LOC107821665 LOC107821693 LOC107821722 LOC107821743 LOC107821752 LOC107821842 LOC107821863 LOC107821869 LOC107821904 LOC107821972 LOC107821983 LOC107822001 LOC107822032 LOC107822038 LOC107822044 LOC107822104 LOC107822127 LOC107822182
LOC107822205 LOC107822211 LOC107822244 LOC107822263 LOC107822282 LOC107822300 LOC107822375 LOC107822455 LOC107822476 LOC107822530 LOC107822634 LOC107822660 LOC107822669 LOC107822671 LOC107822684 LOC107822738 LOC107822746 LOC107822772 LOC107822808 LOC107822857 LOC107822866 LOC107822929 LOC107822945 LOC107822977 LOC107822995
LOC107823059 LOC107823065 LOC107823164 LOC107823188 LOC107823215 LOC107823267 LOC107823279 LOC107823281 LOC107823366 LOC107823371 LOC107823398 LOC107823409 LOC107823462 LOC107823493 LOC107823501 LOC107823529 LOC107823551 LOC107823574 LOC107823581 LOC107823589 LOC107823606 LOC107823632 LOC107823645 LOC107823651 LOC107823706
LOC107823837 LOC107823840 LOC107823845 LOC107823903 LOC107823933 LOC107823947 LOC107823949 LOC107824051 LOC107824112 LOC107824222 LOC107824257 LOC107824305 LOC107824384 LOC107824396 LOC107824405 LOC107824429 LOC107824436 LOC107824464 LOC107824465 LOC107824468 LOC107824511 LOC107824659 LOC107824714 LOC107824717 LOC107824727
LOC107824810 LOC107824825 LOC107824840 LOC107825025 LOC107825043 LOC107825046 LOC107825052 LOC107825078 LOC107825110 LOC107825206 LOC107825249 LOC107825376 LOC107825393 LOC107825454 LOC107825496 LOC107825561 LOC107825569 LOC107825606 LOC107825608 LOC107825644 LOC107825645 LOC107825698 LOC107825712 LOC107825743 LOC107825749
LOC107825755 LOC107825777 LOC107825822 LOC107825864 LOC107825867 LOC107825884 LOC107825969 LOC107825986 LOC107826135 LOC107826176 LOC107826262 LOC107826283 LOC107826292 LOC107826379 LOC107826409 LOC107826484 LOC107826488 LOC107826538 LOC107826591 LOC107826698 LOC107826705 LOC107826780 LOC107826832 LOC107826861 LOC107826916
LOC107826918 LOC107826945 LOC107826961 LOC107827014 LOC107827039 LOC107827048 LOC107827117 LOC107827146 LOC107827154 LOC107827167 LOC107827252 LOC107827290 LOC107827306 LOC107827444 LOC107827453 LOC107827471 LOC107827488 LOC107827503 LOC107827529 LOC107827567 LOC107827598 LOC107827624 LOC107827657 LOC107827695 LOC107827816
LOC107827821 LOC107827833 LOC107827892 LOC107827962 LOC107827984 LOC107828037 LOC107828038 LOC107828042 LOC107828112 LOC107828116 LOC107828165 LOC107828169 LOC107828185 LOC107828261 LOC107828296 LOC107828301 LOC107828303 LOC107828330 LOC107828369 LOC107828399 LOC107828412 LOC107828465 LOC107828505 LOC107828510 LOC107828515
LOC107828575 LOC107828606 LOC107828654 LOC107828706 LOC107828818 LOC107828915 LOC107828954 LOC107829067 LOC107829068 LOC107829081 LOC107829117 LOC107829129 LOC107829130 LOC107829167 LOC107829193 LOC107829217 LOC107829234 LOC107829261 LOC107829315 LOC107829357 LOC107829417 LOC107829472 LOC107829497 LOC107829514 LOC107829538
LOC107829542 LOC107829549 LOC107829590 LOC107829591 LOC107829660 LOC107829661 LOC107829668 LOC107829673 LOC107829714 LOC107829821 LOC107829857 LOC107829911 LOC107829920 LOC107829929 LOC107829967 LOC107829982 LOC107830051 LOC107830052 LOC107830086 LOC107830152 LOC107830168 LOC107830185 LOC107830216 LOC107830230 LOC107830255
LOC107830298 LOC107830359 LOC107830432 LOC107830533 LOC107830625 LOC107830647 LOC107830678 LOC107830694 LOC107830705 LOC107830761 LOC107830769 LOC107830772 LOC107830783 LOC107830834 LOC107830846 LOC107830985 LOC107830988 LOC107831004 LOC107831026 LOC107831059 LOC107831087 LOC107831130 LOC107831151 LOC107831154 LOC107831209
LOC107831239 LOC107831252 LOC107831270 LOC107831313 LOC107831375 LOC107831420 LOC107831493 LOC107831511 LOC107831513 LOC107831609 LOC107831619 LOC107831646 LOC107831690 LOC107831716 LOC107831738 LOC107831747 LOC107831754 LOC107831755 LOC107831788 LOC107831814 LOC107831855 LOC107831876 LOC107831896 LOC107831924 LOC107831957
LOC107831962 LOC107832052 LOC107832096 LOC107832098 LOC107832102 LOC107832121 LOC107832143 LOC107832273 LOC107832287 LOC107832292 LOC107832314 LOC107832315 LOC107832361 LOC107832402 LOC107832418 LOC107832423 LOC107832437 LOC107832440 LOC107832506 LOC107832642 LOC107832666 LOC107832779 LOC107832805 nad5 orf103a
orf104 orf104c orf107 orf109a orf109c orf116 orf120b orf138b orf138c orf141 orf142 orf161 orf162 orf274 rrn18 TRNAA-UGC TRNAD-GUC TRNAE-CUC TRNAE-UUC TRNAF-GAA TRNAH-GUG TRNAK-CUU TRNAL-AAG TRNAN-GUU TRNAP-AGG
TRNAP-UGG TRNAQ-CUG TRNAR-CCU TRNASTOP-UCA TRNAV-AAC TRNAW-CCA TRNAY-GUA trnC(gca) trnD trnE trnE(uuc) trnI(cau) trnN(guu) trnP(ugg) trnW(cca) trnY trnY(gua)
